# Ribosome - Candidatus Johnevansia muelleri
KEGG pathway eme03010
Organism: Candidatus Johnevansia muelleri (Prokaryotes > Bacteria > other Gammaproteobacteria > Johnevansia)
Derived from the reference map by orthology, which does not show that the pathway is active here.
Class: Genetic Information Processing > Translation

Genes:
- rrs (CEM_004): 16S ribosomal RNA [K01977]
- rrl (CEM_005): 23S ribosomal RNA [K01980]
- rrf (CEM_308): 5S ribosomal RNA [K01985]
- rpsA (CEM_362): 30S ribosomal protein S1 [K02945]
- rpsB (CEM_049): 30S ribosomal protein S2 [K02967]
- rpsC (CEM_100): 30S ribosomal protein S3 [K02982]
- rpsD (CEM_118): 30S ribosomal protein S4 [K02986]
- rpsE (CEM_111): 30S ribosomal protein S5 [K02988]
- rpsF (CEM_317): 30S ribosomal protein S6 [K02990]
- rpsG (CEM_090): 30S ribosomal protein S7 [K02992]
- rpsH (CEM_108): 30S ribosomal protein S8 [K02994]
- rpsI (CEM_355): 30S ribosomal protein S9 [K02996]
- rpsJ (CEM_093): 30S ribosomal protein S10 [K02946]
- rpsK (CEM_117): 30S ribosomal protein S11 [K02948]
- rpsL (CEM_089): 30S ribosomal protein S12 [K02950]
- rpsM (CEM_116): 30S ribosomal protein S13 [K02952]
- rpsN (CEM_107): 30S ribosomal protein S14 [K02954]
- rpsO (CEM_257): 30S ribosomal protein S15 [K02956]
- rpsP (CEM_023): 30S ribosomal protein S16 [K02959]
- rpsQ (CEM_103): 30S ribosomal protein S17 [K02961]
- rpsR (CEM_318): 30S ribosomal protein S18 [K02963]
- rpsS (CEM_098): 30S ribosomal protein S19 [K02965]
- rpsT (CEM_221): 30S ribosomal protein S20 [K02968]
- rpsU (CEM_322): 30S ribosomal protein S21 [K02970]
- rplA (CEM_084): 50S ribosomal protein L1 [K02863]
- rplB (CEM_097): 50S ribosomal protein L2 [K02886]
- rplC (CEM_094): 50S ribosomal protein L3 [K02906]
- rplD (CEM_095): 50S ribosomal protein L4 [K02926]
- rplE (CEM_106): 50S ribosomal protein L5 [K02931]
- rplF (CEM_109): 50S ribosomal protein L6 [K02933]
- rplJ (CEM_085): 50S ribosomal protein L10 [K02864]
- rplK (CEM_083): 50S ribosomal protein L11 [K02867]
- rplL (CEM_086): 50S ribosomal protein L7/L12 [K02935]
- rplM (CEM_354): 50S ribosomal protein L13 [K02871]
- rplN (CEM_104): 50S ribosomal protein L14 [K02874]
- rplO (CEM_113): 50S ribosomal protein L15 [K02876]
- rplP (CEM_101): 50S ribosomal protein L16 [K02878]
- rplQ (CEM_120): 50S ribosomal protein L17 [K02879]
- rplR (CEM_110): 50S ribosomal protein L18 [K02881]
- rplS (CEM_024): 50S ribosomal protein L19 [K02884]
- rplT (CEM_171): 50S ribosomal protein L20 [K02887]
- rplU (CEM_224): 50S ribosomal protein L21 [K02888]
- rplV (CEM_099): 50S ribosomal protein L22 [K02890]
- rplW (CEM_096): 50S ribosomal protein L23 [K02892]
- rplX (CEM_105): 50S ribosomal protein L24 [K02895]
- rplY (CEM_343): 50S ribosomal protein L25 [K02897]
- rpmA (CEM_223): 50S ribosomal protein L27 [K02899]
- rpmB (CEM_304): 50S ribosomal protein L28 [K02902]
- rpmC (CEM_102): 50S ribosomal protein L29 [K02904]
- rpmE (CEM_055): 50S ribosomal protein L31 [K02909]
- rpmF (CEM_139): 50S ribosomal protein L32 [K02911]
- rpmG (CEM_305): 50S ribosomal protein L33 [K02913]
- rpmH (CEM_231): 50S ribosomal protein L34 [K02914]
- rpmI (CEM_172): 50S ribosomal protein L35 [K02916]
- rpmJ (CEM_115): 50S ribosomal protein L36 [K02919]
